Lipid metabolism > lipid degradation > fatty acid degradation > glyoxylate cycle
Dioscorea dumetorum, MapMan bin assignment (PLAZA 5.0)

Identifier: 5.7.3.6
Parent bin: Lipid metabolism > lipid degradation > fatty acid degradation
Child terms with annotated genes: Lipid metabolism > lipid degradation > fatty acid degradation > glyoxylate cycle > citrate synthase (1); Lipid metabolism > lipid degradation > fatty acid degradation > glyoxylate cycle > aconitase (3); Lipid metabolism > lipid degradation > fatty acid degradation > glyoxylate cycle > isocitrate lyase (1); Lipid metabolism > lipid degradation > fatty acid degradation > glyoxylate cycle > malate synthase (1); Lipid metabolism > lipid degradation > fatty acid degradation > glyoxylate cycle > peroxisomal NAD-dependent malate dehydrogenase (2); Lipid metabolism > lipid degradation > fatty acid degradation > glyoxylate cycle > acetate-malate shunt (1)

Lipid metabolism > lipid degradation > fatty acid degradation > glyoxylate cycle > citrate synthase (1):
- DDU314G0437

Lipid metabolism > lipid degradation > fatty acid degradation > glyoxylate cycle > aconitase (3):
DDU100G0004, DDU407G0360, DDU421G0177

Lipid metabolism > lipid degradation > fatty acid degradation > glyoxylate cycle > isocitrate lyase (1):
- DDU509G0156

Lipid metabolism > lipid degradation > fatty acid degradation > glyoxylate cycle > malate synthase (1):
- DDU556G0810

Lipid metabolism > lipid degradation > fatty acid degradation > glyoxylate cycle > peroxisomal NAD-dependent malate dehydrogenase (2):
- DDU693G0391
- DDU763G0021

Lipid metabolism > lipid degradation > fatty acid degradation > glyoxylate cycle > acetate-malate shunt (1):
DDU524G0023
